Gluconeogenesis in Halovulum marinum

Class: Carbohydrate biosynthesis. Proteins placed by automatic annotation (unreviewed entries).

Member: glucose-6-phosphate isomerase (EC 5.3.1.9). Genes: pgi (GE300_13575, A0A6L5Z230)
  alpha-D-glucose 6-phosphate = beta-D-fructose 6-phosphate [RHEA:11816]
Member: triose-phosphate isomerase (EC 5.3.1.1). Genes: tpiA (GE300_15505, A0A6L5Z4H9)
  D-glyceraldehyde 3-phosphate = dihydroxyacetone phosphate [RHEA:18585]
Member: phosphoenolpyruvate carboxykinase (ATP) (EC 4.1.1.49). Genes: pckA (GE300_00710, A0A6L5YUW8)
  oxaloacetate + ATP = phosphoenolpyruvate + ADP + CO2 [RHEA:18617]
Member: pyruvate carboxylase (EC 6.4.1.1). Genes: GE300_01605 (A0A6L5YWE5)
  hydrogencarbonate + pyruvate + ATP = oxaloacetate + ADP + phosphate + H(+) [RHEA:20844]
